A KEGG organism pathway
Organism: Selenomonas ruminantium subsp. lactilytica (Prokaryotes > Bacteria > other Bacillota > Selenomonas)
The steps and any description are KEGG's general ones. This genome's genes are matched to them by orthology.

[Reaction sequence 1]
(1) Uroporphyrinogen III => Precorrin 2. 2 S-Adenosyl-L-methionine + Uroporphyrinogen III <=> 2 S-Adenosyl-L-homocysteine + Precorrin 2 (R03194, EC 2.1.1.107). Catalysed by uroporphyrinogen III methyltransferase / synthase: hemD (SELR_23810).
(2) Precorrin 2 => Sirohydrochlorin. Precorrin 2 + NAD+ <=> Sirohydrochlorin + NADH + H+ (R03947, EC 1.3.1.76). Catalysed by precorrin-2 dehydrogenase: SELR_23840.
(3) Sirohydrochlorin => Cobalt-sirohydrochlorin. Sirohydrochlorin + Cobalt ion <=> Cobalt-sirohydrochlorin + 2 H+ (R05807, EC 4.99.1.3). Catalysed by sirohydrochlorin cobaltochelatase: cbiK (SELR_08950), cbiK (SELR_17050).
(4) Cobalt-sirohydrochlorin => Cobalt-factor III. Cobalt-sirohydrochlorin + S-Adenosyl-L-methionine <=> Cobalt-factor III + S-Adenosyl-L-homocysteine (R05808, EC 2.1.1.151). Catalysed by precorrin-2/cobalt-factor-2 C20-methyltransferase: cbiL (SELR_17040).
(5) Cobalt-factor III => Cobalt-precorrin 4. S-Adenosyl-L-methionine + Cobalt-factor III + Reduced acceptor <=> S-Adenosyl-L-homocysteine + Cobalt-precorrin 4 + Acceptor (R11580, EC 2.1.1.272). Catalysed by precorrin-3B C17-methyltransferase / cobalt-factor III methyltransferase: cbiH (SELR_08790).
(6) Cobalt-precorrin 4 => Cobalt-precorrin 5A. Cobalt-precorrin 4 + S-Adenosyl-L-methionine <=> Cobalt-precorrin 5A + S-Adenosyl-L-homocysteine (R05810, EC 2.1.1.271). Catalysed by precorrin-4/cobalt-precorrin-4 C11-methyltransferase: cbiF (SELR_08770).
(7) Cobalt-precorrin 5A => Cobalt-precorrin 5B. Cobalt-precorrin 5A + H2O <=> Cobalt-precorrin 5B + Acetaldehyde (R07772, EC 3.7.1.12). Catalysed by cobalt-precorrin 5A hydrolase: cbiG (SELR_08780).
(8) Cobalt-precorrin 5B => Cobalt-precorrin 6. Cobalt-precorrin 5B + S-Adenosyl-L-methionine <=> Cobalt-precorrin 6 + S-Adenosyl-L-homocysteine (R07773, EC 2.1.1.195). Catalysed by cobalt-precorrin-5B (C1)-methyltransferase: chiD (SELR_17480).
(9) Cobalt-precorrin 6 => Cobalt-dihydro-precorrin 6. Cobalt-precorrin 6 + NADH + H+ <=> Cobalt-dihydro-precorrin 6 + NAD+ (R05812, EC 1.3.1.106). Catalysed by precorrin-6A/cobalt-precorrin-6A reductase: cbiJ (SELR_08800).
(10) Cobalt-dihydro-precorrin 6 => Cobalt-precorrin 7. Cobalt-dihydro-precorrin 6 + S-Adenosyl-L-methionine <=> Cobalt-precorrin 7 + S-Adenosyl-L-homocysteine + CO2 (R07774, EC 2.1.1.196). Catalysed by cobalt-precorrin-6B (C15)-methyltransferase: chiT (SELR_08760).
(11) Cobalt-precorrin 7 => Cobalt-precorrin 8. Cobalt-precorrin 7 + S-Adenosyl-L-methionine <=> Cobalt-precorrin 8 + S-Adenosyl-L-homocysteine (R07775, EC 2.1.1.289). Catalysed by cobalt-precorrin-7 (C5)-methyltransferase: cbiE (SELR_17450).
(12) Cobalt-precorrin 8 <=> Cobyrinate (R05814, EC 5.4.99.60). Catalysed by precorrin-8X/cobalt-precorrin-8 methylmutase: cbiC (SELR_09240).
(13) Cobyrinate => Cob(II)yrinate a,c diamide. Cobyrinate + 2 L-Glutamine + 2 ATP + 2 H2O <=> Cob(II)yrinate a,c diamide + 2 L-Glutamate + 2 ADP + 2 Orthophosphate (R05815, EC 6.3.5.11). Catalysed by cobyrinic acid a,c-diamide synthase: cbiA (SELR_20700).

[Reaction sequence 2]
(1) Cob(II)yrinate a,c diamide => Adenosyl cobyrinate a,c diamide. 2 ATP + 2 Cob(II)yrinate a,c diamide + [Reduced NADPH---hemoprotein reductase] <=> 2 Triphosphate + 2 Adenosyl cobyrinate a,c diamide + [Oxidized NADPH---hemoprotein reductase] (R12184, EC 2.5.1.17). Catalysed by cob(I)alamin adenosyltransferase: cobA (SELR_14470), SELR_16950, SELR_pSRC100390.
(2) Adenosyl cobyrinate a,c diamide => Adenosyl cobyrinate hexaamide. Adenosyl cobyrinate a,c diamide + 4 L-Glutamine + 4 ATP + 4 H2O <=> Adenosyl cobyrinate hexaamide + 4 L-Glutamate + 4 Orthophosphate + 4 ADP (R05225, EC 6.3.5.10). Catalysed by adenosylcobyric acid synthase: cobQ (SELR_09260).
(3) Adenosyl cobyrinate hexaamide => Adenosyl cobinamide. ATP + Adenosyl cobyrinate hexaamide + (R)-1-Aminopropan-2-ol <=> ADP + Orthophosphate + Adenosyl cobinamide (R07302, EC 6.3.1.10). Catalysed by adenosylcobinamide-phosphate synthase: chiB (SELR_09270).
(4) Adenosyl cobinamide => Adenosyl cobinamide phosphate. Adenosyl cobinamide + ATP <=> Adenosyl cobinamide phosphate + ADP (R05221, EC 2.7.1.156). Catalysed by adenosylcobinamide kinase / adenosylcobinamide-phosphate guanylyltransferase: cobU (SELR_09250). Alternatively: Adenosyl cobinamide + GTP <=> Adenosyl cobinamide phosphate + GDP (R06558, EC 2.7.1.156). Catalysed by adenosylcobinamide kinase / adenosylcobinamide-phosphate guanylyltransferase: cobU.
  Alternative to steps 3-4: Adenosyl cobyrinate hexaamide => Adenosyl cobinamide phosphate. Adenosyl cobyrinate hexaamide + D-1-Aminopropan-2-ol O-phosphate + ATP <=> Adenosyl cobinamide phosphate + ADP + Orthophosphate (R06529, EC 6.3.1.10). Catalysed by adenosylcobinamide-phosphate synthase: chiB.
(5) Adenosyl cobinamide phosphate => Adenosine-GDP-cobinamide. Adenosyl cobinamide phosphate + GTP <=> Adenosine-GDP-cobinamide + Diphosphate (R05222, EC 2.7.7.62). Catalysed by adenosylcobinamide kinase / adenosylcobinamide-phosphate guanylyltransferase: cobU.
(6) New starting compound: Dimethylbenzimidazole => N1-(5-Phospho-alpha-D-ribosyl)-5,6-dimethylbenzimidazole. Nicotinate D-ribonucleotide + Dimethylbenzimidazole <=> Nicotinate + N1-(5-Phospho-alpha-D-ribosyl)-5,6-dimethylbenzimidazole + H+ (R04148, EC 2.4.2.21). Catalysed by nicotinate-nucleotide--dimethylbenzimidazole phosphoribosyltransferase: SELR_03070, cobT (SELR_12270).
(7) N1-(5-Phospho-alpha-D-ribosyl)-5,6-dimethylbenzimidazole => alpha-Ribazole. N1-(5-Phospho-alpha-D-ribosyl)-5,6-dimethylbenzimidazole + H2O <=> alpha-Ribazole + Orthophosphate (R04594, EC 3.1.3.73). Catalysed by alpha-ribazole phosphatase: cobC (SELR_12290), SELR_20680.
(8) Adenosine-GDP-cobinamide + alpha-Ribazole => Cobamide coenzyme. Cobamide coenzyme + GMP <=> Adenosine-GDP-cobinamide + alpha-Ribazole (R05223, EC 2.7.8.26). Catalysed by adenosylcobinamide-GDP ribazoletransferase: cobS (SELR_09280), cobS (SELR_12280).

[Reaction sequence 3]
(1) Siroheme => 12,18-Didecarboxysiroheme. Siroheme <=> 12,18-Didecarboxysiroheme + 2 CO2 (R12000, EC 4.1.1.111). Catalysed by siroheme decarboxylase: SELR_15400, SELR_15410.
(2) 12,18-Didecarboxysiroheme <=> Fe-coproporphyrin III (R12001). Catalysed by Fe-coproporphyrin III synthase: SELR_22450.
(3) Fe-coproporphyrin III => Heme. Fe-coproporphyrin III + 2 S-Adenosyl-L-methionine <=> Heme + 2 CO2 + 2 5'-Deoxyadenosine + 2 L-Methionine (R12002, EC 1.3.98.6). Catalysed by AdoMet-dependent heme synthase: SELR_22440.

[Reaction sequence 4 (genes listed for only part of it)]
(1) L-Glutamyl-tRNA(Glu) => (S)-4-Amino-5-oxopentanoate. L-Glutamyl-tRNA(Glu) + NADPH + H+ <=> (S)-4-Amino-5-oxopentanoate + tRNA(Glu) + NADP+ (R04109, EC 1.2.1.70). Catalysed by glutamyl-tRNA reductase: hemA (SELR_23830).
(2) (S)-4-Amino-5-oxopentanoate => 5-Aminolevulinate. 5-Aminolevulinate <=> (S)-4-Amino-5-oxopentanoate (R02272, EC 5.4.3.8). Catalysed by glutamate-1-semialdehyde 2,1-aminomutase: hemL (SELR_23790).
(3) 5-Aminolevulinate => Porphobilinogen. 2 5-Aminolevulinate <=> Porphobilinogen + 2 H2O (R00036, EC 4.2.1.24). Catalysed by porphobilinogen synthase: hemB (SELR_23800).
(4) Porphobilinogen => Hydroxymethylbilane. 4 Porphobilinogen + H2O <=> Hydroxymethylbilane + 4 Ammonia (R00084, EC 2.5.1.61). Catalysed by hydroxymethylbilane synthase: hemC (SELR_23820).
(5) Hydroxymethylbilane => Uroporphyrinogen III. Hydroxymethylbilane <=> Uroporphyrinogen III + H2O (R03165, EC 4.2.1.75). Catalysed by uroporphyrinogen III methyltransferase / synthase: hemD.
(6) Uroporphyrinogen III => Precorrin 2. Reaction R03194 (hemD), as in step 1 of reaction sequence 1.
(7) Precorrin 2 => Sirohydrochlorin. Reaction R03947 (SELR_23840), as in step 2 of reaction sequence 1.
(8) Sirohydrochlorin => Siroheme. Reaction R02864. No gene is listed for this step.

[Reaction sequence 5 (genes listed for only part of it)]
(1) Uroporphyrinogen III => Precorrin 2. Reaction R03194 (hemD), as in step 1 of reaction sequence 1.
(2) Precorrin 2 => Precorrin 3A. S-Adenosyl-L-methionine + Precorrin 2 <=> S-Adenosyl-L-homocysteine + Precorrin 3A + H+ (R03948, EC 2.1.1.130). Catalysed by precorrin-2/cobalt-factor-2 C20-methyltransferase: cbiL.
(3) Precorrin 3A => Precorrin 3B. Reaction R05217. No gene is listed for this step.
(4) Precorrin 3B => Precorrin 4. S-Adenosyl-L-methionine + Precorrin 3B <=> S-Adenosyl-L-homocysteine + Precorrin 4 (R05180, EC 2.1.1.131). Catalysed by precorrin-3B C17-methyltransferase / cobalt-factor III methyltransferase: cbiH.
(5) Precorrin 4 => Precorrin 5. S-Adenosyl-L-methionine + Precorrin 4 <=> S-Adenosyl-L-homocysteine + Precorrin 5 (R05181, EC 2.1.1.133). Catalysed by precorrin-4/cobalt-precorrin-4 C11-methyltransferase: cbiF.
(6) Precorrin 5 => Precorrin 6X. Reaction R05219. No gene is listed for this step.
(7) Precorrin 6X => Precorrin 6Y. Precorrin 6Y + NADP+ <=> Precorrin 6X + NADPH + H+ (R05150, EC 1.3.1.54). Catalysed by precorrin-6A/cobalt-precorrin-6A reductase: cbiJ.
(8) Precorrin 6Y => Precorrin 8X. Reaction R05149. No gene is listed for this step.
(9) Precorrin 8X <=> Hydrogenobyrinate (R05177, EC 5.4.99.61). Catalysed by precorrin-8X/cobalt-precorrin-8 methylmutase: cbiC.
(10) Hydrogenobyrinate => Hydrogenobyrinate a,c diamide. Hydrogenobyrinate + 2 L-Glutamine + 2 ATP + 2 H2O <=> Hydrogenobyrinate a,c diamide + 2 Orthophosphate + 2 L-Glutamate + 2 ADP (R05224, EC 6.3.5.9). Catalysed by cobyrinic acid a,c-diamide synthase: cbiA.
(11) Hydrogenobyrinate a,c diamide => Cob(II)yrinate a,c diamide. Reaction R05227. No gene is listed for this step.

[Further reactions]
  L-Glutamate => L-Glutamyl-tRNA(Glu). tRNA(Glu) + L-Glutamate + ATP <=> L-Glutamyl-tRNA(Glu) + Diphosphate + AMP (R05578, EC 6.1.1.17). Catalysed by glutamyl-tRNA synthetase: gltX (SELR_06170).
  Cob(I)yrinate a,c diamide => Adenosyl cobyrinate a,c diamide. Cob(I)yrinate a,c diamide + ATP <=> Adenosyl cobyrinate a,c diamide + Triphosphate (R05220, EC 2.5.1.17). Catalysed by cob(I)alamin adenosyltransferase: cobA, SELR_16950, SELR_pSRC100390.
  Cob(I)alamin => Cobamide coenzyme. ATP + Cob(I)alamin <=> Triphosphate + Cobamide coenzyme (R01492, EC 2.5.1.17). Catalysed by cob(I)alamin adenosyltransferase: cobA, SELR_16950, SELR_pSRC100390.
  L-Threonine => L-Threonine O-3-phosphate. L-Threonine + ATP <=> L-Threonine O-3-phosphate + ADP (R06531, EC 2.7.1.177). Catalysed by L-threonine kinase: SELR_20710.
  L-Threonine O-3-phosphate => D-1-Aminopropan-2-ol O-phosphate. L-Threonine O-3-phosphate <=> D-1-Aminopropan-2-ol O-phosphate + CO2 (R06530, EC 4.1.1.81). Catalysed by threonine-phosphate decarboxylase: cobD (SELR_20690).
  Cobinamide => Adenosyl cobinamide. ATP + Cobinamide <=> Triphosphate + Adenosyl cobinamide (R07268, EC 2.5.1.17). Catalysed by cob(I)alamin adenosyltransferase: cobA, SELR_16950, SELR_pSRC100390.

[Compounds on the reference map, across all species]
L-Glutamate; Heme; Glycine; L-Threonine; Cobamide coenzyme; 5-Aminolevulinate; Bilirubin; Biliverdin; Cytochrome c; Cob(II)alamin; Siroheme; Cob(I)alamin; Porphobilinogen; Aquacob(III)alamin; Hydroxymethylbilane; Uroporphyrinogen III; Protoporphyrinogen IX; Hemoglobin; Chlorophyllide; Protoporphyrin; Precorrin 2; Uroporphyrin III; 4,5-Dioxopentanoate; Cyanocobalamin; Protochlorophyllide; L-Glutamyl-tRNA(Glu); Transferrin[Fe(II)]2; Dimethylbenzimidazole; Transferrin[Fe(III)]2; (R)-1-Aminopropan-2-ol; Coproporphyrinogen III; Aminoimidazole ribotide; Magnesium protoporphyrin; (S)-4-Amino-5-oxopentanoate; D-1-Aminopropan-2-ol O-phosphate; Magnesium protoporphyrin monomethyl ester; N1-(5-Phospho-alpha-D-ribosyl)-5,6-dimethylbenzimidazole; Chlorophyll a; Chlorophyll b; Uroporphyrinogen I; Uroporphyrin I; Coproporphyrinogen I; Coproporphyrin I; Coproporphyrin III; Precorrin 3A; Cobyrinate; Cobinamide; alpha-Ribazole; Coenzyme F430; Sirohydrochlorin; Apoferritin; Apotransferrin; Oxyhemoglobin; Myoglobin; Cytochrome a; Catalase; Peroxidase; (3Z)-Phycocyanobilin; Bilirubin beta-diglucuronide; L-Urobilinogen; I-Urobilinogen; D-Urobilinogen; L-Urobilin; Urobilin; D-Urobilin; Pheophytin a; Bacteriopheophytin; (3Z)-Phycoerythrobilin; (3Z)-Phytochromobilin; Precorrin 6Y; Precorrin 6X; Hydrogenobyrinate; Precorrin 3B; Precorrin 4; Precorrin 8X; Precorrin 5; Hydrogenobyrinate a,c diamide; Cob(II)yrinate a,c diamide; Cob(I)yrinate a,c diamide; Adenosyl cobyrinate a,c diamide; Adenosyl cobyrinate hexaamide; Adenosyl cobinamide; Adenosyl cobinamide phosphate; Adenosine-GDP-cobinamide; Bacteriochlorophyll a; Bacteriochlorophyll b; Cobalt-sirohydrochlorin; Cobalt-precorrin 4; Cobalt-precorrin 6; Cobalt-dihydro-precorrin 6; Cobalt-precorrin 8; 15,16-Dihydrobiliverdin; 13(1)-Hydroxy-magnesium-protoporphyrin IX 13-monomethyl ester; 13(1)-Oxo-magnesium-protoporphyrin IX 13-monomethyl ester; Divinylprotochlorophyllide; Divinyl chlorophyllide a; Divinylchlorophyll a; Zn-Bacteriochlorophyll a; L-Threonine O-3-phosphate; Fe2+; Fe3+; Heme A; Heme O; Cobalt-precorrin 5A; Cobalt-precorrin 5B; Cobalt-precorrin 7; 7(1)-Hydroxychlorophyllide a; Chlorophyllide b; Cobalt-factor III; Pheophorbide a; Red chlorophyll catabolite; Pyropheophorbide a; Primary fluorescent chlorophyll catabolite; 7(1)-Hydroxychlorophyll a; 3-Vinylbacteriochlorophyllide a; 3-Hydroxyethylbacteriochlorophyllide a; 3-Hydroxyethylchlorophyllide a; Bacteriochlorophyllide a; Bacteriochlorophyllide b; 8-Ethyl-12-methyl-3-vinylbacteriochlorophyllide d; Bacteriochlorophyllide d; Bacteriochlorophyllide c; Bacteriochlorophyll d; Bacteriochlorophyll c; Ferritin; 5-Oxo-delta-bilirubin; Geranylgeranyl bacteriochlorophyllide a; Fe-coproporphyrin III; 8,12-Diethyl-3-vinylbacteriochlorophyllide d; 12-Ethyl-8-propyl-3-vinylbacteriochlorophyllide d; 12-Ethyl-8-isobutyl-3-vinylbacteriochlorophyllide d; 8-Ethyl-12-methylbacteriochlorophyllide d; 8,12-Diethylbacteriochlorophyllide d; 12-Ethyl-8-propylbacteriochlorophyllide d; 12-Ethyl-8-isobutylbacteriochlorophyllide d; Geranylgeranyl bacteriochlorophyllide b; Nickel-sirohydrochlorin; Nickel-sirohydrochlorin a,c-diamide; 15,17(3)-Seco-F430-17(3)-acid; Bacteriochlorophyllide e; Biliverdin-IX-delta; Biliverdin-IX-beta; 5-Hydroxybenzimidazole; 12,18-Didecarboxysiroheme; Dihydro-heme d1; Heme d1; 5-Methoxybenzimidazole; 5-Methoxy-6-methylbenzimidazole

Name of this pathway: Porphyrin metabolism - Selenomonas ruminantium subsp. lactilytica
KEGG pathway sri00860
Class: Metabolism > Metabolism of cofactors and vitamins

Porphyrins are a group of chemical compounds with the backbone ring structure consisting of four linked pyrrole units. Metal complexes of porphyrins, as well as those of corrinoids with the one-carbon shorter ring structure, play important biological roles. They include iron-containing heme, magnesium-containing chlorophyll, nickel-containing coenzyme F430 and cobalt-containing cobamide (such as vitamin B12 coenzyme) as shown in this map.

[Modules complete in this genome]
  Cobalamin biosynthesis, cobyrinate a,c-diamide => cobalamin (M00122)
  Heme biosynthesis, archaea, siroheme => heme (M00847)
  Cobalamin biosynthesis, anaerobic, uroporphyrinogen III => sirohydrochlorin => cobyrinate a,c-diamide (M00924)

[Related pathways]
  Purine metabolism; Alanine, aspartate and glutamate metabolism; Glycine, serine and threonine metabolism; Riboflavin metabolism
